Multi-process regulation > Rop-GTPase regulatory system > ROP GTPase effector activities
Helianthus annuus, MapMan bin assignment (PLAZA 5.0)

Identifier: 27.4.5
Parent bin: Multi-process regulation > Rop-GTPase regulatory system
Child terms with annotated genes: Multi-process regulation > Rop-GTPase regulatory system > ROP GTPase effector activities > GTPase effector (RIP) (7); Multi-process regulation > Rop-GTPase regulatory system > ROP GTPase effector activities > GTPase effector (RIC) (13); Multi-process regulation > Rop-GTPase regulatory system > ROP GTPase effector activities > GTPase effector (BDR) (11)

Multi-process regulation > Rop-GTPase regulatory system > ROP GTPase effector activities > GTPase effector (RIP) (7):
- HanXRQChr02g0051921
- HanXRQChr10g0305751
- HanXRQChr07g0195661
- HanXRQChr13g0401761
- HanXRQChr08g0214091
- HanXRQChr14g0454681
- HanXRQChr12g0373561

Multi-process regulation > Rop-GTPase regulatory system > ROP GTPase effector activities > GTPase effector (RIC) (13):
- HanXRQChr01g0021741
- HanXRQChr01g0023181
- HanXRQChr02g0039671
- HanXRQChr04g0111261
- HanXRQChr05g0130011
- HanXRQChr06g0172471
- HanXRQChr10g0280771
- HanXRQChr10g0293921
- HanXRQChr10g0305281
- HanXRQChr11g0330771
- HanXRQChr14g0431461
- HanXRQChr14g0434941
- HanXRQChr15g0471431

Multi-process regulation > Rop-GTPase regulatory system > ROP GTPase effector activities > GTPase effector (BDR) (11):
HanXRQChr02g0039581 HanXRQChr03g0075411 HanXRQChr05g0146681 HanXRQChr07g0201891 HanXRQChr10g0288741 HanXRQChr13g0407791 HanXRQChr14g0438291 HanXRQChr14g0458911 HanXRQChr15g0496191 HanXRQChr16g0509131 HanXRQChr16g0530151
